DTDP-L-rhamnose biosynthesis in Marinomonas aquimarina

Class: Carbohydrate biosynthesis. Proteins placed by automatic annotation (unreviewed entries).

Member: dTDP-4-dehydrorhamnose 3,5-epimerase (EC 5.1.3.13). Genes: rfbC_2 (MAQ5080_00360, A0A1A8T4I4)
  dTDP-4-dehydro-6-deoxy-alpha-D-glucose = dTDP-4-dehydro-beta-L-rhamnose [RHEA:16969]
Member: dTDP-4-dehydrorhamnose reductase (EC 1.1.1.133). Genes: rmlD_1 (MAQ5080_00197, A0A1A8T1Q7), rmlD_2 (MAQ5080_00359, A0A1A8T334)
  dTDP-beta-L-rhamnose + NADP(+) = dTDP-4-dehydro-beta-L-rhamnose + NADPH + H(+) [RHEA:21796]
